CTP biosynthesis via de novo pathway in Evansella cellulosilytica DSM 2522

Class: Pyrimidine metabolism. Proteins placed by automatic annotation (unreviewed entries).

Sub-pathway: UDP from UMP (UMPK route)
Step 1 of 1: UMP kinase (EC 2.7.4.22). Genes: pyrH (Bcell_2468, E6TST3)
  UMP + ATP = UDP + ADP [RHEA:24400]

Sub-pathway: CTP from UDP
Step 2 of 2: CTP synthase (glutamine hydrolyzing) (EC 6.3.4.2). Genes: pyrG (Bcell_4110, E6TXE3)
  UTP + L-glutamine + ATP + H2O = CTP + L-glutamate + ADP + phosphate + 2 H(+) [RHEA:26426]
  UTP + NH4(+) + ATP = CTP + ADP + phosphate + 2 H(+) [RHEA:16597]
  L-glutamine + H2O = L-glutamate + NH4(+) [RHEA:15889]
